Pathway: Aminoacyl-tRNA biosynthesis - Rhizobium ruizarguesonis
KEGG pathway rrg00970
Organism: Rhizobium ruizarguesonis (Prokaryotes > Bacteria > Alphaproteobacteria > Rhizobium)
The steps and any description are KEGG's general ones. This genome's genes are matched to them by orthology.
Class: Genetic Information Processing > Translation

Reactions
  L-Tyrosine => L-Tyrosyl-tRNA(Tyr). ATP + L-Tyrosine + tRNA(Tyr) <=> AMP + Diphosphate + L-Tyrosyl-tRNA(Tyr) (R02918, EC 6.1.1.1). Catalysed by tyrosyl-tRNA synthetase: J3P73_13170, J3P73_15425.
  L-Alanine => L-Alanyl-tRNA. ATP + L-Alanine + tRNA(Ala) <=> AMP + Diphosphate + L-Alanyl-tRNA (R03038, EC 6.1.1.7). Catalysed by alanyl-tRNA synthetase: alaS (J3P73_13445).
  L-Arginine => L-Arginyl-tRNA(Arg). ATP + L-Arginine + tRNA(Arg) <=> AMP + Diphosphate + L-Arginyl-tRNA(Arg) (R03646, EC 6.1.1.19). Catalysed by arginyl-tRNA synthetase: J3P73_10870.
  L-Asparaginyl-tRNA(Asn) => L-Aspartyl-tRNA(Asn). L-Asparaginyl-tRNA(Asn) + L-Glutamate + Orthophosphate + ADP <=> L-Aspartyl-tRNA(Asn) + L-Glutamine + ATP + H2O (R04212, EC 6.3.5.6). Catalysed by aspartyl-tRNA(Asn)/glutamyl-tRNA(Gln) amidotransferase subunit A: J3P73_01390, gatA (J3P73_11055), J3P73_30285; aspartyl-tRNA(Asn)/glutamyl-tRNA(Gln) amidotransferase subunit B: gatB (J3P73_11085); aspartyl-tRNA(Asn)/glutamyl-tRNA(Gln) amidotransferase subunit C: gatC (J3P73_11050).
  L-Cysteine => L-Cysteinyl-tRNA(Cys). ATP + L-Cysteine + tRNA(Cys) <=> AMP + Diphosphate + L-Cysteinyl-tRNA(Cys) (R03650, EC 6.1.1.16). Catalysed by cysteinyl-tRNA synthetase: J3P73_08670.
  Glutaminyl-tRNA => L-Glutamyl-tRNA(Gln). Glutaminyl-tRNA + L-Glutamate + Orthophosphate + ADP <=> L-Glutamyl-tRNA(Gln) + L-Glutamine + ATP + H2O (R03905, EC 6.3.5.7). Catalysed by aspartyl-tRNA(Asn)/glutamyl-tRNA(Gln) amidotransferase subunit A: J3P73_01390, gatA, J3P73_30285; aspartyl-tRNA(Asn)/glutamyl-tRNA(Gln) amidotransferase subunit B: gatB; aspartyl-tRNA(Asn)/glutamyl-tRNA(Gln) amidotransferase subunit C: gatC.
  Glycine => Glycyl-tRNA(Gly). ATP + Glycine + tRNA(Gly) <=> AMP + Diphosphate + Glycyl-tRNA(Gly) (R03654, EC 6.1.1.14). Catalysed by glycyl-tRNA synthetase alpha chain: J3P73_05370; glycyl-tRNA synthetase beta chain: J3P73_05410; glycyl-tRNA synthetase: J3P73_13545.
  L-Histidine => L-Histidyl-tRNA(His). ATP + L-Histidine + tRNA(His) <=> AMP + Diphosphate + L-Histidyl-tRNA(His) (R03655, EC 6.1.1.21). Catalysed by histidyl-tRNA synthetase: J3P73_05035.
  L-Isoleucine => L-Isoleucyl-tRNA(Ile). ATP + L-Isoleucine + tRNA(Ile) <=> AMP + Diphosphate + L-Isoleucyl-tRNA(Ile) (R03656, EC 6.1.1.5). Catalysed by isoleucyl-tRNA synthetase: J3P73_05085.
  L-Leucine => L-Leucyl-tRNA. ATP + L-Leucine + tRNA(Leu) <=> AMP + Diphosphate + L-Leucyl-tRNA (R03657, EC 6.1.1.4). Catalysed by leucyl-tRNA synthetase: J3P73_14275, J3P73_24495.
  L-Lysine => L-Lysyl-tRNA. ATP + L-Lysine + tRNA(Lys) <=> AMP + Diphosphate + L-Lysyl-tRNA (R03658, EC 6.1.1.6). Catalysed by lysyl-tRNA synthetase, class II: lysS (J3P73_21645).
  L-Methionine => L-Methionyl-tRNA. ATP + L-Methionine + tRNA(Met) <=> AMP + Diphosphate + L-Methionyl-tRNA (R03659, EC 6.1.1.10). Catalysed by methionyl-tRNA synthetase: J3P73_05625, J3P73_12585.
  L-Methionyl-tRNA + 10-Formyltetrahydrofolate <=> Tetrahydrofolate + N-Formylmethionyl-tRNA (R03940, EC 2.1.2.9). Catalysed by methionyl-tRNA formyltransferase: J3P73_02470.
  L-Phenylalanine => L-Phenylalanyl-tRNA(Phe). ATP + L-Phenylalanine + tRNA(Phe) <=> AMP + Diphosphate + L-Phenylalanyl-tRNA(Phe) (R03660, EC 6.1.1.20). Catalysed by phenylalanyl-tRNA synthetase alpha chain: pheS (J3P73_01630); phenylalanyl-tRNA synthetase beta chain: J3P73_01635.
  L-Proline => L-Prolyl-tRNA(Pro). ATP + L-Proline + tRNA(Pro) <=> AMP + Diphosphate + L-Prolyl-tRNA(Pro) (R03661, EC 6.1.1.15). Catalysed by prolyl-tRNA synthetase: J3P73_09635.
  L-Serine => L-Seryl-tRNA(Ser). ATP + L-Serine + tRNA(Ser) <=> AMP + Diphosphate + L-Seryl-tRNA(Ser) (R03662, EC 6.1.1.11). Catalysed by seryl-tRNA synthetase: serS (J3P73_10910).
  L-Threonine => L-Threonyl-tRNA(Thr). ATP + L-Threonine + tRNA(Thr) <=> AMP + Diphosphate + L-Threonyl-tRNA(Thr) (R03663, EC 6.1.1.3). Catalysed by threonyl-tRNA synthetase: thrS (J3P73_12820).
  L-Tryptophan => L-Tryptophanyl-tRNA(Trp). ATP + L-Tryptophan + tRNA(Trp) <=> AMP + Diphosphate + L-Tryptophanyl-tRNA(Trp) (R03664, EC 6.1.1.2). Catalysed by tryptophanyl-tRNA synthetase: trpS (J3P73_02295).
  L-Valine => L-Valyl-tRNA(Val). ATP + L-Valine + tRNA(Val) <=> AMP + Diphosphate + L-Valyl-tRNA(Val) (R03665, EC 6.1.1.9). Catalysed by valyl-tRNA synthetase: J3P73_10835.
  L-Aspartate => L-Aspartyl-tRNA(Asp). tRNA(Asp) + L-Aspartate + ATP <=> L-Aspartyl-tRNA(Asp) + Diphosphate + AMP (R05577, EC 6.1.1.12). Catalysed by aspartyl-tRNA synthetase: aspS (J3P73_08990).
  L-Glutamate => L-Glutamyl-tRNA(Glu). tRNA(Glu) + L-Glutamate + ATP <=> L-Glutamyl-tRNA(Glu) + Diphosphate + AMP (R05578, EC 6.1.1.17). Catalysed by glutamyl-tRNA synthetase: J3P73_21640.
  L-Serine => L-Seryl-tRNA(Sec). ATP + L-Serine + tRNA(Sec) <=> AMP + Diphosphate + L-Seryl-tRNA(Sec) (R08218, EC 6.1.1.11). Catalysed by seryl-tRNA synthetase: serS.

Other genes on the map
  J3P73_00585: tRNA-Ala [K14218]
  J3P73_00320: tRNA-Ala [K14218]
  J3P73_20220: tRNA-Ala [K14218]
  J3P73_22145: tRNA-Ala [K14218]
  J3P73_02600: tRNA-Arg [K14219]
  J3P73_18665: tRNA-Arg [K14219]
  J3P73_22590: tRNA-Arg [K14219]
  J3P73_11225: tRNA-Arg [K14219]
  J3P73_10730: tRNA-Asn [K14220]
  J3P73_09515: tRNA-Asp [K14221]
  J3P73_09520: tRNA-Asp [K14221]
  J3P73_10750: tRNA-Cys [K14222]
  J3P73_04845: tRNA-Gln [K14223]
  J3P73_06145: tRNA-Gln [K14223]
  J3P73_11180: tRNA-Glu [K14224]
  J3P73_11175: tRNA-Glu [K14224]
  J3P73_11185: tRNA-Glu [K14224]
  J3P73_09855: tRNA-Gly [K14225]
  J3P73_23615: tRNA-Gly [K14225]
  J3P73_03210: tRNA-Gly [K14225]
  J3P73_04460: tRNA-His [K14226]
  J3P73_00315: tRNA-Ile [K14227]
  J3P73_20225: tRNA-Ile [K14227]
  J3P73_22150: tRNA-Ile [K14227]
  J3P73_12970: tRNA-Leu [K14228]
  J3P73_01515: tRNA-Leu [K14228]
  J3P73_22290: tRNA-Leu [K14228]
  J3P73_10390: tRNA-Leu [K14228]
  J3P73_10985: tRNA-Leu [K14228]
  J3P73_16275: tRNA-Lys [K14229]
  J3P73_11730: tRNA-Lys [K14229]
  J3P73_00335: tRNA-Met [K14230]
  J3P73_20205: tRNA-Met [K14230]
  J3P73_22130: tRNA-Met [K14230]
  J3P73_17285: tRNA-Ile [K14230]
  J3P73_20430: tRNA-Met [K14230]
  J3P73_03695: tRNA-Phe [K14231]
  J3P73_09220: tRNA-Pro [K14232]
  J3P73_11210: tRNA-Pro [K14232]
  J3P73_06200: tRNA-Pro [K14232]
  J3P73_08435: tRNA-Ser [K14233]
  J3P73_12630: tRNA-Ser [K14233]
  J3P73_01235: tRNA-Ser [K14233]
  J3P73_24205: tRNA-Ser [K14233]
  J3P73_03645: tRNA-Thr [K14234]
  J3P73_03115: tRNA-Thr [K14234]
  J3P73_09820: tRNA-Thr [K14234]
  J3P73_09870: tRNA-Trp [K14235]
  J3P73_09850: tRNA-Tyr [K14236]
  J3P73_09510: tRNA-Val [K14237]
  J3P73_21165: tRNA-Val [K14237]
